L-methionine biosynthesis via salvage pathway in Oxobacter pfennigii

Class: Amino-acid biosynthesis. Proteins placed by automatic annotation (unreviewed entries).

Sub-pathway: L-methionine from S-methyl-5-thio-alpha-D-ribose 1-phosphate
Step 1 of 6: S-methyl-5-thioribose-1-phosphate isomerase (EC 5.3.1.23). Genes: mtnA (OXPF_18240, A0A0P8W7U2)
  5-(methylsulfanyl)-alpha-D-ribose 1-phosphate = 5-(methylsulfanyl)-D-ribulose 1-phosphate [RHEA:19989]
